Tyrosine metabolism in Caulobacter segnis ATCC 21756
Subsystem of EMBL GEMs Caulobacter segnis ATCC 21756, a genome-scale metabolic model of Caulobacter segnis ATCC 21756. It holds 5 reactions and 6 genes.
The model file names no subsystems; reactions are grouped by the subsystem or pathway that their identifiers have in BiGG, VMH, KEGG or MetaCyc, so a group may be only a fragment of its pathway.

reaction | equation | compartment | EC | gene rule | PMID
4 Hydroxyphenylpyruvateoxygen oxidoreductase | 3-(4-Hydroxyphenyl)pyruvate + O2 -> CO2 + Homogentisate | cytosol | 1.13.11.27 | hppD [WP_013078324_1] | -
Homogentisateoxygen 1 2 oxidoreductase  decyclizing | O2 + Homogentisate -> H+ + 4 Maleylacetoacetate | cytosol | 1.13.11.5 | hmgA [WP_013078325_1] | -
Maleylacetoacetate isomerase | 4 Maleylacetoacetate -> 4 Fumarylacetoacetate | cytosol | 5.2.1.2 | maiA [WP_013081109_1] | -
Fumarylacetoacetase | H2O + 4 Fumarylacetoacetate -> Acetoacetate + Fumarate + H+ | cytosol | 3.7.1.2 | - | -
2-hydroxyhepta-2,4-diene-1,7-dioate isomerase | 2-Hydroxyhepta-2-4-dienedioate <-> 2-Oxohept-3-ene-1,7-dioate | cytosol | - | B7G68_RS09095 [WP_013078904_1] or B7G68_RS09390 [WP_013078960_1] or B7G68_RS14030 [WP_013079844_1] | -

Genes: hppD, hmgA, B7G68_RS09095, B7G68_RS09390, B7G68_RS14030, maiA